Organism: Ancylobacter aquaticus. Proteins placed by automatic annotation (unreviewed entries).

Sub-pathway: protein N(6)-(lipoyl)lysine from octanoyl-[acyl-carrier-protein]
Step 1 of 2: lipoyl(octanoyl) transferase (EC 2.3.1.181). Genes: lipB (EV667_1913, A0A4R1HZQ6)
  octanoyl-[ACP] + L-lysyl-[protein] = N(6)-octanoyl-L-lysyl-[protein] + holo-[ACP] + H(+) [RHEA:17665]
Step 2 of 2: lipoyl synthase (EC 2.8.1.8). Genes: lipA (EV667_2436, A0A4R1ICU5)
  [[Fe-S] cluster scaffold protein carrying a second [4Fe-4S](2+) cluster] + N(6)-octanoyl-L-lysyl-[protein] + 2 oxidized [2Fe-2S]-[ferredoxin] + 2 S-adenosyl-L-methionine + 4 H(+) = [[Fe-S] cluster scaffold protein] + N(6)-[(R)-dihydrolipoyl]-L-lysyl-[protein] + 4 Fe(3+) + 2 hydrogen sulfide + 2 5'-deoxyadenosine + 2 L-methionine + 2 reduced [2Fe-2S]-[ferredoxin] [RHEA:16585]

Pathway: protein lipoylation via endogenous pathway (protein modification) in Ancylobacter aquaticus.
